Organism: Brachypodium distachyon
Source: MapMan bin assignment (PLAZA 5.0)

DCL1-HYL1 biogenesis complex (6):
LOC100839798 LOC100831112 LOC100824397 LOC100844921 LOC100834422 LOC100842689

Association factor (1):
LOC100836499

Recruitment factor (3):
LOC100832938, LOC100825634, LOC100825894

HYL1-interacting scaffold factor (1):
- Bradi1g72092

Nuclear export factor (1):
LOC100833381

Nuclease (1):
LOC100838655

Recruiting factor (5):
- LOC100821724 (protein argonaute 1C)
- LOC100826932 (protein argonaute 1B)
- LOC100830516 (protein argonaute 1A)
- LOC100836314 (protein argonaute 1D)
- LOC100839655 (protein argonaute PNH1)

AGO1-regulatory protein (2):
- LOC100838905 (peptidyl-prolyl cis-trans isomerase CYP40)
- LOC100846893 (peptidyl-prolyl cis-trans isomerase CYP40)

Uridylation and cytidylation (4):
Bradi2g54824, LOC100825287, LOC100846413, LOC100846935

MapMan bin: RNA processing > mRNA silencing > miRNA pathway
Identifier: 16.9.2
Parent bin: RNA processing > mRNA silencing
Child terms with annotated genes: RNA processing > mRNA silencing > miRNA pathway > DCL1-HYL1 miRNA biogenesis complex (6); RNA processing > mRNA silencing > miRNA pathway > pri-miRNA-DCL1 association factor (DAWDLE) (1); RNA processing > mRNA silencing > miRNA pathway > pri-miRNA recruitment factor (STV1) (3); RNA processing > mRNA silencing > miRNA pathway > HYL1-interacting scaffold factor (CARP9) (1); RNA processing > mRNA silencing > miRNA pathway > miRNA nuclear export factor (HASTY) (1); RNA processing > mRNA silencing > miRNA pathway > miRNA nuclease (SDN1) (1); RNA processing > mRNA silencing > miRNA pathway > miRNA recruiting factor (AGO1/AGO10) (5); RNA processing > mRNA silencing > miRNA pathway > AGO1-regulatory protein (SQN) (2); RNA processing > mRNA silencing > miRNA pathway > miRNA uridylation and cytidylation (4)
